# Peptidoglycan biosynthesis - Kurthia zopfii
KEGG pathway kzo00550
Organism: Kurthia zopfii (Prokaryotes > Bacteria > Bacilli > Kurthia)
The steps and any description are KEGG's general ones. This genome's genes are matched to them by orthology.
Class: Metabolism > Glycan biosynthesis and metabolism

[Reactions]
  UDP-N-acetyl-alpha-D-glucosamine => UDP-N-acetyl-3-(1-carboxyvinyl)-D-glucosamine. Phosphoenolpyruvate + UDP-N-acetyl-alpha-D-glucosamine <=> UDP-N-acetyl-3-(1-carboxyvinyl)-D-glucosamine + Orthophosphate (R00660, EC 2.5.1.7). Catalysed by UDP-N-acetylglucosamine 1-carboxyvinyltransferase: murAA (NCTC404_00437), murAB (NCTC404_00469).
  UDP-N-acetyl-3-(1-carboxyvinyl)-D-glucosamine => UDP-N-acetylmuramate. UDP-N-acetylmuramate + NAD+ <=> UDP-N-acetyl-3-(1-carboxyvinyl)-D-glucosamine + NADH + H+ (R03191, EC 1.3.1.98). Catalysed by UDP-N-acetylmuramate dehydrogenase: murB (NCTC404_01134).
  UDP-N-acetylmuramate => UDP-N-acetylmuramoyl-L-alanine. ATP + UDP-N-acetylmuramate + L-Alanine <=> ADP + Orthophosphate + UDP-N-acetylmuramoyl-L-alanine (R03193, EC 6.3.2.8). Catalysed by UDP-N-acetylmuramate--alanine ligase: murC (NCTC404_02897).
  UDP-N-acetylmuramoyl-L-alanine => UDP-N-acetylmuramoyl-L-alanyl-D-glutamate. ATP + UDP-N-acetylmuramoyl-L-alanine + D-Glutamate <=> ADP + Orthophosphate + UDP-N-acetylmuramoyl-L-alanyl-D-glutamate (R02783, EC 6.3.2.9). Catalysed by UDP-N-acetylmuramoylalanine--D-glutamate ligase: murD (NCTC404_00142).
  UDP-N-acetylmuramoyl-L-alanyl-D-glutamate => UDP-N-acetylmuramoyl-L-alanyl-gamma-D-glutamyl-L-lysine. ATP + UDP-N-acetylmuramoyl-L-alanyl-D-glutamate + L-Lysine <=> ADP + Orthophosphate + UDP-N-acetylmuramoyl-L-alanyl-gamma-D-glutamyl-L-lysine (R02786, EC 6.3.2.7). Catalysed by UDP-N-acetylmuramoyl-L-alanyl-D-glutamate-L-lysine ligase: murE (NCTC404_00255).
  UDP-N-acetylmuramoyl-L-alanyl-gamma-D-glutamyl-L-lysine + D-Alanyl-D-alanine => UDPMurNAc(oyl-L-Ala-D-gamma-Glu-L-Lys-D-Ala-D-Ala). ATP + UDP-N-acetylmuramoyl-L-alanyl-gamma-D-glutamyl-L-lysine + D-Alanyl-D-alanine <=> ADP + Orthophosphate + UDPMurNAc(oyl-L-Ala-D-gamma-Glu-L-Lys-D-Ala-D-Ala) (R04573, EC 6.3.2.10). Catalysed by UDP-N-acetylmuramoyl-tripeptide--D-alanyl-D-alanine ligase: murF (NCTC404_01169).
  UDPMurNAc(oyl-L-Ala-D-gamma-Glu-L-Lys-D-Ala-D-Ala) + di-trans,poly-cis-Undecaprenyl phosphate => MurAc(oyl-L-Ala-D-gamma-Glu-L-Lys-D-Ala-D-Ala)-diphospho-undecaprenol. UDPMurNAc(oyl-L-Ala-D-gamma-Glu-L-Lys-D-Ala-D-Ala) + di-trans,poly-cis-Undecaprenyl phosphate <=> UMP + MurAc(oyl-L-Ala-D-gamma-Glu-L-Lys-D-Ala-D-Ala)-diphospho-undecaprenol (R05629, EC 2.7.8.13). Catalysed by phospho-N-acetylmuramoyl-pentapeptide-transferase: mraY (NCTC404_00143).
  MurAc(oyl-L-Ala-D-gamma-Glu-L-Lys-D-Ala-D-Ala)-diphospho-undecaprenol => Undecaprenyl-diphospho-N-acetylmuramoyl-(N-acetylglucosamine)-L-alanyl-gamma-D-glutamyl-L-lysyl-D-alanyl-D-alanine. MurAc(oyl-L-Ala-D-gamma-Glu-L-Lys-D-Ala-D-Ala)-diphospho-undecaprenol + UDP-N-acetyl-alpha-D-glucosamine <=> Undecaprenyl-diphospho-N-acetylmuramoyl-(N-acetylglucosamine)-L-alanyl-gamma-D-glutamyl-L-lysyl-D-alanyl-D-alanine + UDP (R05662, EC 2.4.1.227). Catalysed by UDP-N-acetylglucosamine--N-acetylmuramyl-(pentapeptide) pyrophosphoryl-undecaprenol N-acetylglucosamine transferase: murG (NCTC404_01894).
  UDP-N-acetylmuramoyl-L-alanyl-gamma-D-glutamyl-meso-2,6-diaminopimelate + D-Alanyl-D-alanine => UDP-N-acetylmuramoyl-L-alanyl-D-glutamyl-6-carboxy-L-lysyl-D-alanyl-D-alanine. ATP + UDP-N-acetylmuramoyl-L-alanyl-gamma-D-glutamyl-meso-2,6-diaminopimelate + D-Alanyl-D-alanine <=> ADP + Orthophosphate + UDP-N-acetylmuramoyl-L-alanyl-D-glutamyl-6-carboxy-L-lysyl-D-alanyl-D-alanine (R04617, EC 6.3.2.10). Catalysed by UDP-N-acetylmuramoyl-tripeptide--D-alanyl-D-alanine ligase: murF.
  UDP-N-acetylmuramoyl-L-alanyl-D-glutamyl-6-carboxy-L-lysyl-D-alanyl-D-alanine + di-trans,poly-cis-Undecaprenyl phosphate => Undecaprenyl-diphospho-N-acetylmuramoyl-L-alanyl-D-glutamyl-meso-2,6-diaminopimeloyl-D-alanyl-D-alanine. UDP-N-acetylmuramoyl-L-alanyl-D-glutamyl-6-carboxy-L-lysyl-D-alanyl-D-alanine + di-trans,poly-cis-Undecaprenyl phosphate <=> UMP + Undecaprenyl-diphospho-N-acetylmuramoyl-L-alanyl-D-glutamyl-meso-2,6-diaminopimeloyl-D-alanyl-D-alanine (R05630, EC 2.7.8.13). Catalysed by phospho-N-acetylmuramoyl-pentapeptide-transferase: mraY.
  Undecaprenyl-diphospho-N-acetylmuramoyl-L-alanyl-D-glutamyl-meso-2,6-diaminopimeloyl-D-alanyl-D-alanine => Undecaprenyl-diphospho-N-acetylmuramoyl-(N-acetylglucosamine)-L-alanyl-D-glutamyl-meso-2,6-diaminopimeloyl-D-alanyl-D-alanine. Undecaprenyl-diphospho-N-acetylmuramoyl-L-alanyl-D-glutamyl-meso-2,6-diaminopimeloyl-D-alanyl-D-alanine + UDP-N-acetyl-alpha-D-glucosamine <=> Undecaprenyl-diphospho-N-acetylmuramoyl-(N-acetylglucosamine)-L-alanyl-D-glutamyl-meso-2,6-diaminopimeloyl-D-alanyl-D-alanine + UDP (R05032, EC 2.4.1.227). Catalysed by UDP-N-acetylglucosamine--N-acetylmuramyl-(pentapeptide) pyrophosphoryl-undecaprenol N-acetylglucosamine transferase: murG.
  UDP-N-acetyl-3-(1-carboxyvinyl)-D-glucosamine => UDP-N-acetylmuramate. UDP-N-acetylmuramate + NADP+ <=> UDP-N-acetyl-3-(1-carboxyvinyl)-D-glucosamine + NADPH + H+ (R03192, EC 1.3.1.98). Catalysed by UDP-N-acetylmuramate dehydrogenase: murB.
  D-Alanine <=> D-Alanyl-D-alanine. ATP + 2 D-Alanine <=> ADP + Orthophosphate + D-Alanyl-D-alanine (R01150, EC 6.3.2.4). Catalysed by D-alanine-D-alanine ligase: ddl (NCTC404_01168).
  di-trans,poly-cis-Undecaprenol => di-trans,poly-cis-Undecaprenyl phosphate. ATP + di-trans,poly-cis-Undecaprenol <=> ADP + di-trans,poly-cis-Undecaprenyl phosphate (R05626, EC 2.7.1.66). Catalysed by undecaprenol kinase: dgkA (NCTC404_02516).
  trans,trans-Farnesyl diphosphate => di-trans,poly-cis-Undecaprenyl diphosphate. trans,trans-Farnesyl diphosphate + 8 Isopentenyl diphosphate <=> di-trans,poly-cis-Undecaprenyl diphosphate + 8 Diphosphate (R06447, EC 2.5.1.31). Catalysed by undecaprenyl diphosphate synthase: uppS (NCTC404_00024).
  di-trans,poly-cis-Undecaprenyl diphosphate => di-trans,poly-cis-Undecaprenyl phosphate. di-trans,poly-cis-Undecaprenyl diphosphate + H2O <=> di-trans,poly-cis-Undecaprenyl phosphate + Orthophosphate (R05627, EC 3.6.1.27). Catalysed by undecaprenyl-diphosphatase: uppP (NCTC404_00599); undecaprenyl-diphosphatase: bcrC (NCTC404_02242).

[Other genes on the map]
  ponA (NCTC404_01773): Penicillin-binding protein 1A/1B [K05366; EC 2.4.99.28, 3.4.16.4]
  pbpD_2 (NCTC404_03015): Penicillin-binding protein 4 precursor [K18770; EC 2.4.99.28, 3.4.16.4]
  pbpX (NCTC404_00144): Penicillin-binding protein 2x [K08724]
  pbpH (NCTC404_02464): Penicillin-binding protein H [K21465]
  dacA (NCTC404_00760): D-alanyl-D-alanine carboxypeptidase dacA precursor [K07258; EC 3.4.16.4]
  dacB (NCTC404_02973): D-alanyl-D-alanine carboxypeptidase dacB precursor [K07258; EC 3.4.16.4]
  NCTC404_01157: D-alanyl-D-alanine carboxypeptidase [K07260; EC 3.4.17.14]
  pbpD_1 (NCTC404_02884): Penicillin-binding protein 4 precursor [K03693]
